Organism: Chenopodium quinoa
Source: MapMan bin assignment (MapMan store resource 546)

Genes assigned to this bin (10):
aur62022886-ra, aur62012253-ra, aur62020143-ra, aur62015382-ra, aur62040365-ra, aur62042286-ra, aur62004587-ra, aur62023534-ra, aur62002308-ra, aur62001637-ra

MapMan bin: Protein modification > phosphorylation > TKL protein kinase superfamily > protein kinase (Crinkly-like)
Identifier: 18.4.1.26
Parent bin: Protein modification > phosphorylation > TKL protein kinase superfamily
